# Bradyrhizobium guangdongense CCBAU 51658

Carbohydrate-active enzymes of this genome, by CAZy family (locus or protein name [GenBank protein]).
Taxonomy ID: 1325090
Lineage: cellular organisms; Bacteria; Pseudomonadati; Pseudomonadota; Alphaproteobacteria; Hyphomicrobiales; Nitrobacteraceae; Bradyrhizobium
Glycoside Hydrolases (GH) in 49 proteins; GlycosylTransferases (GT) in 59 proteins; Carbohydrate Esterases (CE) in 8 proteins; Carbohydrate-Binding Modules (CBM) in 6 proteins

GH1
  XH86_11485 [QOZ59291.1]
  XH86_27635 [QOZ62088.1]
GH3
  XH86_32785 [QOZ62983.1]
  XH86_04590 [QOZ58103.1]
GH4
  XH86_27660 [QOZ64012.1]
GH10
  XH86_29900 [QOZ64054.1]
GH13
  XH86_09405 [QOZ58930.1]
  XH86_35505 [QOZ63448.1]
  XH86_09380 (TreY) [QOZ58925.1]
  XH86_09400 (TreS) [QOZ58929.1]
  XH86_35510 [QOZ63449.1]
  XH86_24680 [QOZ61573.1]
GH15
  XH86_09415 [QOZ58932.1]
  XH86_03390 [QOZ57901.1]
GH16
  XH86_31260 [QOZ62721.1]
  XH86_31250 (fragment) [QOZ62719.1]
GH17
  XH86_19855 [QOZ63862.1]
GH17+GT2
  XH86_19865 [QOZ60727.1]
GH23
  XH86_16025 [QOZ63787.1]
  XH86_20490 [QOZ60837.1]
  XH86_21725 [QOZ61057.1]
  XH86_22015 [QOZ61107.1]
  XH86_27335 [QOZ62039.1]
  XH86_12725 [QOZ63718.1]
  XH86_09940 [QOZ59028.1]
  XH86_37340 [QOZ64406.1]
  XH86_06080 [QOZ63602.1]
GH28
  XH86_38320 [QOZ64524.1]
GH50
  XH86_27630 [QOZ62087.1]
GH77
  XH86_09410 (MalQ) [QOZ58931.1]
GH88
  XH86_36750 [QOZ64338.1]
GH102
  XH86_01025 [QOZ63510.1]
GH103
  XH86_31095 [QOZ62690.1]
  XH86_24025 [QOZ61456.1]
  XH86_18455 [QOZ60481.1]
  XH86_28925 [QOZ62314.1]
  XH86_06915 [QOZ58497.1]
  XH86_20230 [QOZ60793.1]
  XH86_09775 [QOZ58996.1]
GH130
  XH86_03755 [QOZ57962.1]
GH172
  XH86_24045 [QOZ61460.1]
GH176
  XH86_27130 [QOZ62007.1]
GH186
  XH86_03400 [QOZ57903.1]
  XH86_23250 [QOZ61325.1]
GHnc
  XH86_04705 [QOZ58122.1]
  XH86_08975 [QOZ58853.1]
GT2
  XH86_23245 [QOZ61324.1]
  XH86_32155 [QOZ62871.1]
  XH86_15490 [QOZ59980.1]
  XH86_28865 [QOZ62304.1]
  XH86_29350 [QOZ62390.1]
  XH86_13145 [QOZ59573.1]
  XH86_03405 [QOZ57904.1]
  XH86_18940 [QOZ60565.1]
  XH86_13045 [QOZ59554.1]
  XH86_32160 [QOZ62872.1]
  XH86_31955 [QOZ62837.1]
  XH86_13040 [QOZ59553.1]
  XH86_38245 (NodC) [QOZ64512.1]
GT4
  XH86_13135 [QOZ59571.1]
  XH86_11855 [QOZ59352.1]
  XH86_29310 [QOZ62383.1]
  XH86_29320 [QOZ62385.1]
  XH86_03760 [QOZ57963.1]
  XH86_27140 [QOZ62009.1]
  XH86_08400 [QOZ58751.1]
  XH86_21380 [QOZ63889.1]
  XH86_10030 [QOZ59043.1]
  XH86_14035 [QOZ63745.1]
  XH86_13015 [QOZ59549.1]
  XH86_03435 [QOZ57910.1]
  XH86_12990 [QOZ59544.1]
  XH86_13655 [QOZ59658.1]
  XH86_14190 [QOZ59752.1]
  XH86_18105 [QOZ60416.1]
  XH86_29325 [QOZ62386.1]
  XH86_18095 (fragment) [QOZ63832.1]
  XH86_29305 [QOZ62382.1]
GT5
  XH86_10860 [QOZ59185.1]
  XH86_27000 [QOZ61986.1]
GT9
  XH86_14050 (WaaF) [QOZ59727.1]
GT19
  XH86_20765 (LpxB) [QOZ60888.1]
GT20
  XH86_02640 [QOZ57765.1]
GT23
  XH86_38275 [QOZ64518.1]
GT26
  XH86_32175 [QOZ62875.1]
  XH86_13050 [QOZ59555.1]
GT28
  XH86_10195 (MurG) [QOZ59071.1]
GT30
  XH86_31895 [QOZ62828.1]
GT32
  XH86_01775 [QOZ57608.1]
GT35
  XH86_04340 [QOZ58059.1]
GT39
  XH86_29110 [QOZ64040.1]
GT51
  XH86_25500 [QOZ61714.1]
  XH86_18065 [QOZ60411.1]
  XH86_35465 [QOZ63442.1]
  XH86_18925 (PbpC) [QOZ63846.1]
  XH86_35290 [QOZ63411.1]
GT119
  XH86_10190 (FtsW) [QOZ59070.1]
GT121
  XH86_14065 [QOZ63746.1]
  XH86_18090 [QOZ60414.1]
GTnc
  XH86_13825 [QOZ59688.1]
  XH86_28520 [QOZ62241.1]
  XH86_25720 [QOZ61753.1]
  XH86_14075 [QOZ63747.1]
  XH86_12770 [QOZ59508.1]
CE4
  XH86_01450 [QOZ57547.1]
  XH86_22175 [QOZ61136.1]
  XH86_17315 [QOZ63814.1]
  XH86_22170 [QOZ61135.1]
  XH86_38240 (NodB) [QOZ64511.1]
  XH86_11670 (PuuE) [QOZ59320.1]
CE8
  XH86_38325 [QOZ64525.1]
CE11
  XH86_10230 [QOZ59078.1]
CBM48+GH13
  XH86_09385 (TreZ) [QOZ58926.1]
  XH86_09390 (GlgX) [QOZ58927.1]
  XH86_09395 [QOZ58928.1]
CBM50
  XH86_02450 [QOZ57729.1]
CBM50+CBM50
  XH86_20300 [QOZ60805.1]
CBMnc
  XH86_13090 [QOZ59562.1]